Selenocysteinyl-tRNA(Sec) biosynthesis in Acetoanaerobium sticklandii DSM 519

Class: Aminoacyl-tRNA biosynthesis. Proteins placed by automatic annotation (unreviewed entries).

Sub-pathway: L-seryl-tRNA(Sec) from L-serine and tRNA(Sec)
Step 1 of 1: serine--tRNA ligase (EC 6.1.1.11). Genes: serS (CLOST_0051, E3PRA4)
  tRNA(Sec) + L-serine + ATP = L-seryl-tRNA(Sec) + AMP + diphosphate + H(+) [RHEA:42580]
  tRNA(Ser) + L-serine + ATP = L-seryl-tRNA(Ser) + AMP + diphosphate + H(+) [RHEA:12292]

Sub-pathway: selenocysteinyl-tRNA(Sec) from L-seryl-tRNA(Sec) (bacterial route)
Step 1 of 1: L-seryl-tRNA(Sec) selenium transferase (EC 2.9.1.1). Genes: selA (CLOST_1358, E3PRH4)
  L-seryl-tRNA(Sec) + selenophosphate + H(+) = L-selenocysteinyl-tRNA(Sec) + phosphate [RHEA:22728]
